Tartrate degradation in Muricoccus pecuniae

Class: Carbohydrate acid metabolism. Proteins placed by automatic annotation (unreviewed entries).

Sub-pathway: 2-hydroxy-3-oxosuccinate from L-tartrate
Step 1 of 1: tartrate decarboxylase (EC 4.1.1.73); tartrate dehydrogenase (EC 1.1.1.93); D-malate dehydrogenase (decarboxylating) (EC 1.1.1.83). Genes: FHS87_002867 (A0A840Y251)
  (2R,3R)-tartrate + H(+) = (R)-glycerate + CO2 [RHEA:13317]
  (2R,3R)-tartrate + NAD(+) = 2-hydroxy-3-oxosuccinate + NADH + H(+) [RHEA:15209]
  tartrate + NAD(+) = 2-hydroxy-3-oxosuccinate + NADH + H(+) [RHEA:18853]
  (R)-malate + NAD(+) = pyruvate + CO2 + NADH [RHEA:18365]
  (2R,3S)-tartrate + NAD(+) = 2-hydroxy-3-oxosuccinate + NADH + H(+) [RHEA:16457]
Step 1 of 1: tartrate dehydrogenase (EC 1.1.1.93); tartrate decarboxylase (EC 4.1.1.73); D-malate dehydrogenase (decarboxylating) (EC 1.1.1.83). Genes: FHS87_001040 (A0A840YAG5)
  tartrate + NAD(+) = 2-hydroxy-3-oxosuccinate + NADH + H(+) [RHEA:18853]
  (2R,3R)-tartrate + H(+) = (R)-glycerate + CO2 [RHEA:13317]
  (R)-malate + NAD(+) = pyruvate + CO2 + NADH [RHEA:18365]
  (2R,3R)-tartrate + NAD(+) = 2-hydroxy-3-oxosuccinate + NADH + H(+) [RHEA:15209]
  (2R,3S)-tartrate + NAD(+) = 2-hydroxy-3-oxosuccinate + NADH + H(+) [RHEA:16457]
